Ubiquinone biosynthesis in Legionella pneumophila sub pneumophila Philadelphia 1

Genome GCF_000008485.1 (Gammaproteobacteria); 8 of 9 orthologous groups present.

- UbiC, Chorismate lyase (COG3161; EC 4.1.3.40): LPG_RS07160 (WP_010947158.1, 178 aa)
  chorismate = 4-hydroxybenzoate + pyruvate
- UbiA, 4-hydroxybenzoate polyprenyltransferase (COG0382; EC 2.5.1.39): LPG_RS04785 (WP_010946699.1, 294 aa), LPG_RS07165 (WP_010947159.1, 282 aa)
  an all-trans-polyprenyl diphosphate + 4-hydroxybenzoate = a 4-hydroxy-3-(all-trans-polyprenyl)benzoate + diphosphate
- UbiD, 3-polyprenyl-4-hydroxybenzoate decarboxylase catalytic subunit (COG0043; EC 4.1.1.98): LPG_RS14825 (WP_010948618.1, 488 aa)
  a 4-hydroxy-3-(all-trans-polyprenyl)benzoate + H(+) = a 2-(all-trans-polyprenyl)phenol + CO2
- UbiX, 3-polyprenyl-4-hydroxybenzoate decarboxylase partner subunit (COG0163; EC 2.5.1.129): LPG_RS14545 (WP_010948569.1, 189 aa)
  dimethylallyl phosphate + FMNH2 = prenylated FMNH2 + phosphate
- UbiH, 2-polyprenyl-6-methoxyphenol hydroxylase (COG0654; EC 1.14.13.240): LPG_RS00405 (WP_010945839.1, 400 aa), LPG_RS00410 (WP_010945840.1, 387 aa), LPG_RS00900 (WP_010945937.1, 480 aa), LPG_RS04420 (WP_010946627.1, 449 aa)
  a 2-(all-trans-polyprenyl)phenol + NADPH + O2 + H(+) = a 3-(all-trans-polyprenyl)benzene-1,2-diol + NADP(+) + H2O
- AarF, Probable protein kinase of UbiI (COG0661): LPG_RS14660 (WP_010948590.1, 549 aa)
- UbiG, 2-polyprenyl-6-hydroxyphenol methylase (COG2227; EC 2.1.1.222): LPG_RS00915 (WP_010945940.1, 324 aa), LPG_RS02575 (WP_015444802.1, 257 aa), LPG_RS08510 (WP_010947426.1, 230 aa)
  a 3-(all-trans-polyprenyl)benzene-1,2-diol + S-adenosyl-L-methionine = a 2-methoxy-6-(all-trans-polyprenyl)phenol + S-adenosyl-L-homocysteine + H(+)
- COQ7, Demethoxyubiquinone hydroxylase (COG2941; EC 1.14.99.60): LPG_RS00140 (WP_011214319.1, 213 aa)
  a 5-methoxy-2-methyl-3-(all-trans-polyprenyl)benzene-1,4-diol + AH2 + O2 = a 3-demethylubiquinol + A + H2O
Not found in this genome: COQ4 (COG5031)
